RNA degradation - Methylobacterium terrae
KEGG pathway mtea03018
Organism: Methylobacterium terrae (Prokaryotes > Bacteria > Alphaproteobacteria > Methylobacterium)
The steps and any description are KEGG's general ones. This genome's genes are matched to them by orthology.
Class: Genetic Information Processing > Folding, sorting and degradation

Genes:
* DK419_28270: RNA pyrophosphohydrolase [K08311; EC 3.6.1.-]
* DK419_07655: ribonuclease [K08300; EC 3.1.26.12]
* DK419_25440: phosphopyruvate hydratase [K01689; EC 4.2.1.11]
* DK419_16380: RNA helicase [K11927; EC 5.6.2.7]
* rnr (DK419_22320): ribonuclease R [K12573; EC 3.1.13.1]
* DK419_08425: helicase [K05592; EC 5.6.2.7]
* recQ (DK419_00040): DNA helicase RecQ [K03654; EC 5.6.2.4]
* rho (DK419_20270): transcription termination factor Rho [K03628]
* DK419_13630: MBL fold metallo-hydrolase [K12574; EC 3.1.-.-]
* DK419_26635: MBL fold metallo-hydrolase [K12574; EC 3.1.-.-]
* DK419_14195: molecular chaperone DnaK [K04043]
* groL (DK419_00390): chaperonin GroEL [K04077; EC 5.6.1.7]
* DK419_26105: RNA chaperone Hfq [K03666]
* DK419_16815: RNA degradosome polyphosphate kinase [K00937; EC 2.7.4.1]
* ppk2 (DK419_04765): polyphosphate kinase 2 [K22468; EC 2.7.4.34]
* ppk2 (DK419_24525): polyphosphate kinase 2 [K22468; EC 2.7.4.34]
* DK419_02755: CCA tRNA nucleotidyltransferase [K00970; EC 2.7.7.19]
